Organism: Prunus avium
Source: SweetcherryCyc enzyme list, placed on PMN pathways by enzyme name (computationally predicted pathway/genome database)

Steps:
1. L-glutamate + ATP => γ-L-glutamyl 5-phosphate + ADP (EC 2.7.2.11)
   enzyme: glutamate 5-kinase, encoded by PAV_SC0000955.1_G090.1.MK, PAV_CO4065321.1_G010.1.MK, PAV_SC0000554.1_G290.1.MK
2. γ-L-glutamyl 5-phosphate + NADPH + H+ => L-glutamate 5-semialdehyde + phosphate + NADP+ (EC 1.2.1.41)
   enzyme: glutamate-5-semialdehyde dehydrogenase, encoded by PAV_SC0000955.1_G090.1.MK, PAV_CO4065321.1_G010.1.MK, PAV_SC0000554.1_G290.1.MK
3. L-glutamate 5-semialdehyde <=> H+ + H2O + (S)-1-pyrroline-5-carboxylate (spontaneous)
4. (S)-1-pyrroline-5-carboxylate + NAD(P)H + 2 H+ => L-proline + NAD(P)+ (EC 1.5.1.2)
   enzyme: pyrroline-5-carboxylate reductase, encoded by PAV_SC0005272.1_G010.1.MK, PAV_SC0005660.1_G010.1.BR, PAV_SC0009411.1_G010.1.MK, PAV_SC0010103.1_G020.1.MK, PAV_SC0010374.1_G010.1.MK, PAV_SC0000513.1_G050.1.MK

Genes (9): PAV_SC0000955.1_G090.1.MK, PAV_CO4065321.1_G010.1.MK, PAV_SC0000554.1_G290.1.MK, PAV_SC0005272.1_G010.1.MK, PAV_SC0005660.1_G010.1.BR, PAV_SC0009411.1_G010.1.MK, PAV_SC0010103.1_G020.1.MK, PAV_SC0010374.1_G010.1.MK, PAV_SC0000513.1_G050.1.MK

The pathway described above is: L-proline biosynthesis I

Identifier: PROSYN-PWY
Pathway class: L-proline Biosynthesis
Linked pathways: L-glutamate -> L-glutamate Biosynthesis
Evidence in the reference record: experimental
